Pyruvate fermentation to lactate in Planifilum fulgidum

Class: Fermentation. Proteins placed by automatic annotation (unreviewed entries).

Sub-pathway: (S)-lactate from pyruvate
Step 1 of 1: L-lactate dehydrogenase (EC 1.1.1.27). Genes: ldh (SAMN04488025_11239, A0A1I2NCS9)
  (S)-lactate + NAD(+) = pyruvate + NADH + H(+) [RHEA:23444]
